Arginine and proline metabolism in Maribacter antarcticus DSM 21422
Subsystem of EMBL GEMs Maribacter antarcticus DSM 21422, a genome-scale metabolic model of Maribacter antarcticus DSM 21422. It holds 26 reactions and 28 genes.
The model file names no subsystems; reactions are grouped by the subsystem or pathway that their identifiers have in BiGG, VMH, KEGG or MetaCyc, so a group may be only a fragment of its pathway.

- N2-Acetyl-L-ornithine + H2O → Acetate + Ornithine in the cytosol. Acetylornithine deacetylase (EC 3.5.1.16), encoded by WP_036195655.1.
- Carbamoyl phosphate + Ornithine ⇌ L-Citrulline + H+ + Phosphate in the cytosol. Ornithine carbamoyltransferase (EC 2.1.3.3), encoded by WP_027077082.1.
- L-Aspartate + ATP + L-Citrulline → AMP + N(omega)-(L-Arginino)succinate + H+ + Diphosphate in the cytosol. Argininosuccinate synthase (EC 6.3.4.5), encoded by WP_027077076.1.
- N(omega)-(L-Arginino)succinate ⇌ L-Arginine + Fumarate in the cytosol. Argininosuccinate lyase (EC 4.3.2.1), encoded by WP_027077086.1.
- L-Arginine + H+ → Agmatine + CO2 in the cytosol. Arginine decarboxylase (EC 4.1.1.19), encoded by WP_051554670.1.
- Agmatine + H2O → Putrescine + Urea in the cytosol. Agmatinase (EC 3.5.3.11), encoded by WP_027077073.1 or WP_027077139.1.
- 2-Oxoglutarate + Putrescine → 4-Aminobutanal + L-Glutamate in the cytosol. Putrescine Transaminase (EC 2.6.1.82), encoded by WP_027077593.1.
- Acetyl-CoA + L-Glutamate → N-Acetyl-L-glutamate + Coenzyme A + H+ in the cytosol. N-acetylglutamate synthase (EC 2.3.1.1), no gene assigned.
- N-Acetyl-L-glutamate + ATP → N-Acetyl-L-glutamyl 5-phosphate + ADP in the cytosol. Acetylglutamate kinase (EC 2.7.2.8), encoded by WP_027077084.1.
- N-Acetyl-L-glutamate 5-semialdehyde + Nicotinamide adenine dinucleotide phosphate + Phosphate ⇌ N-Acetyl-L-glutamyl 5-phosphate + H+ + Nicotinamide adenine dinucleotide phosphate - reduced in the cytosol. N-acetyl-g-glutamyl-phosphate reductase (EC 1.2.1.38), encoded by WP_027077077.1.
- N2-Acetyl-L-ornithine + 2-Oxoglutarate ⇌ N-Acetyl-L-glutamate 5-semialdehyde + L-Glutamate in the cytosol. Acetylornithine transaminase (EC 2.6.1.11), encoded by WP_027077079.1 or WP_027077593.1.
- N-Acetyl-L-glutamate 5-semialdehyde + H2O → Acetate + L-Glutamate 5-semialdehyde in the cytosol. N-acetylornithine deacetylase, encoded by WP_036195655.1.
- L-Glutamate 5-semialdehyde → 1-Pyrroline-5-carboxylate + H+ + H2O in the cytosol. L-glutamate 5-semialdehyde dehydratase (spontaneous), spontaneous (no gene).
- 1-Pyrroline-5-carboxylate + 2 H2O + Nicotinamide adenine dinucleotide → L-Glutamate + H+ + Nicotinamide adenine dinucleotide - reduced in the cytosol. 1-pyrroline-5-carboxylate dehydrogenase (EC 1.5.1.12), encoded by WP_027075918.1 or WP_027078752.1 or WP_027078936.1 or WP_051554839.1.
- ATP + L-Glutamate → ADP + L-Glutamate 5-phosphate in the cytosol. Glutamate 5-kinase (EC 2.7.2.11), encoded by WP_027077081.1 or WP_027077150.1.
- L-Glutamate 5-phosphate + H+ + Nicotinamide adenine dinucleotide phosphate - reduced → L-Glutamate 5-semialdehyde + Nicotinamide adenine dinucleotide phosphate + Phosphate in the cytosol. Glutamate-5-semialdehyde dehydrogenase (EC 1.2.1.41), encoded by WP_027077080.1.
- 1-Pyrroline-5-carboxylate + 2 H+ + Nicotinamide adenine dinucleotide phosphate - reduced → Nicotinamide adenine dinucleotide phosphate + L-Proline in the cytosol. Pyrroline-5-carboxylate reductase (EC 1.5.1.2), encoded by WP_027077078.1 or WP_027077149.1.
- Flavin adenine dinucleotide oxidized + L-Proline → 1-Pyrroline-5-carboxylate + Flavin adenine dinucleotide reduced + H+ in the cytosol. Proline dehydrogenase (EC 1.5.99.8), encoded by WP_027075918.1 or WP_027078752.1 or WP_051554839.1.
- 1-Pyrroline-5-carboxylate + 2 H+ + Nicotinamide adenine dinucleotide - reduced → Nicotinamide adenine dinucleotide + L-Proline in the cytosol. Pyrroline-5-carboxylate reductase(nadh) (EC 1.5.99.8), encoded by WP_027077078.1.
- Ornithine → Ammonium + L-Proline in the cytosol. Ornithine cyclodeaminase (EC 4.3.1.12), encoded by WP_027077501.1 or WP_036195058.1.
- 2-Oxoglutarate + Ornithine → L-Glutamate + L-Glutamate 5-semialdehyde in the cytosol. Ornithine transaminase (EC 2.6.1.13), encoded by WP_027077593.1.
- H2O + L-Prolinylglycine → Glycine + L-Proline in the cytosol. Aminopeptidase (pro-gly), encoded by WP_027077883.1 or WP_027078958.1.
- L-Arginine + H+ → Agmatine + CO2 in the periplasm. Arginine decarboxylase (EC 4.1.1.19), encoded by WP_051554670.1.
- 2 ATP + L-Glutamine + H2O + Bicarbonate → 2 ADP + Carbamoyl phosphate + L-Glutamate + 2 H+ + Phosphate in the cytosol. Carbamoyl-phosphate synthase (glutamine-hydrolysing) (EC 6.3.5.5), encoded by WP_027076194.1 or WP_027078373.1 or (WP_027076194.1 and WP_027078373.1).
- H2O + Nicotinamide adenine dinucleotide + Succinic semialdehyde → 2 H+ + Nicotinamide adenine dinucleotide - reduced + Succinate in the cytosol. Succinate-semialdehyde dehydrogenase (NAD) (EC 1.2.1.24), encoded by WP_027076060.1 or WP_027077496.1.
- H2O + Nicotinamide adenine dinucleotide phosphate + Succinic semialdehyde → 2 H+ + Nicotinamide adenine dinucleotide phosphate - reduced + Succinate in the cytosol. Succinate-semialdehyde dehydrogenase (NADP) (EC 1.2.1.79), encoded by WP_027076060.1 or WP_027077496.1.